# Steroid biosynthesis - Neomonachus schauinslandi (Hawaiian monk seal)
KEGG pathway nsu00100
Organism: Neomonachus schauinslandi (Hawaiian monk seal) (Eukaryotes > Animals > Mammals > Carnivora)
Projected from a reference pathway through KEGG orthologs, so not all of it need apply to this organism.
Class: Metabolism > Lipid metabolism

## Cholesterol biosynthesis, FPP => cholesterol (module M00101, complete in this genome)
(1) trans,trans-Farnesyl diphosphate => Presqualene diphosphate. 2 trans,trans-Farnesyl diphosphate <=> Diphosphate + Presqualene diphosphate (R00702, EC 2.5.1.21). Catalysed by farnesyl-diphosphate farnesyltransferase: FDFT1 (110588631).
(2) Presqualene diphosphate => Squalene. Presqualene diphosphate + NADPH + H+ <=> Diphosphate + Squalene + NADP+ (R02872, EC 2.5.1.21). Catalysed by farnesyl-diphosphate farnesyltransferase: FDFT1.
(3) Squalene => (S)-2,3-Epoxysqualene. Squalene + Oxygen + [Reduced NADPH---hemoprotein reductase] <=> (S)-2,3-Epoxysqualene + [Oxidized NADPH---hemoprotein reductase] + H2O (R02874, EC 1.14.14.17). Catalysed by squalene monooxygenase: SQLE (110579242).
(4) (S)-2,3-Epoxysqualene <=> Lanosterol (R03199, EC 5.4.99.7). Catalysed by lanosterol synthase: LSS (110571098).
(5) Lanosterol => 4,4-Dimethyl-5alpha-cholesta-8,14,24-trien-3beta-ol. Lanosterol + 3 [Reduced NADPH---hemoprotein reductase] + 3 Oxygen <=> 4,4-Dimethyl-5alpha-cholesta-8,14,24-trien-3beta-ol + Formate + 3 [Oxidized NADPH---hemoprotein reductase] + 4 H2O (R05640, EC 1.14.14.154). Catalysed by sterol 14alpha-demethylase: 110579982.
(6) 4,4-Dimethyl-5alpha-cholesta-8,14,24-trien-3beta-ol => 14-Demethyllanosterol. 14-Demethyllanosterol + NADP+ <=> 4,4-Dimethyl-5alpha-cholesta-8,14,24-trien-3beta-ol + NADPH + H+ (R05639, EC 1.3.1.70). Catalysed by Delta14-sterol reductase: TM7SF2 (110576355); Delta14-sterol reductase (lamin-B receptor): LBR (110571361).
(7) 14-Demethyllanosterol => 4alpha-Methylzymosterol-4-carboxylate. 14-Demethyllanosterol + 6 Ferrocytochrome b5 + 3 Oxygen + 6 H+ <=> 4alpha-Methylzymosterol-4-carboxylate + 6 Ferricytochrome b5 + 4 H2O (R07509, EC 1.14.18.9). Catalysed by methylsterol monooxygenase: MSMO1 (110588376).
(8) 4alpha-Methylzymosterol-4-carboxylate => 3-Keto-4-methylzymosterol. 4alpha-Methylzymosterol-4-carboxylate + NADP+ <=> 3-Keto-4-methylzymosterol + NADPH + H+ + CO2 (R07494, EC 1.1.1.170). Catalysed by sterol-4alpha-carboxylate 3-dehydrogenase (decarboxylating): NSDHL (110574761).
(9) 3-Keto-4-methylzymosterol => 4alpha-Methylzymosterol. 3-Keto-4-methylzymosterol + NADPH + H+ <=> 4alpha-Methylzymosterol + NADP+ (R07495, EC 1.1.1.270). Catalysed by 17beta-estradiol 17-dehydrogenase / 3beta-hydroxysteroid 3-dehydrogenase: HSD17B7 (110588123).
(10) 4alpha-Methylzymosterol => 4alpha-Carboxy-5alpha-cholesta-8,24-dien-3beta-ol. 4alpha-Methylzymosterol + 6 Ferrocytochrome b5 + 3 Oxygen + 6 H+ <=> 4alpha-Carboxy-5alpha-cholesta-8,24-dien-3beta-ol + 6 Ferricytochrome b5 + 4 H2O (R12403, EC 1.14.18.9). Catalysed by methylsterol monooxygenase: MSMO1.
(11) 4alpha-Carboxy-5alpha-cholesta-8,24-dien-3beta-ol => Zymosterone. 4alpha-Carboxy-5alpha-cholesta-8,24-dien-3beta-ol + NADP+ <=> Zymosterone + NADPH + H+ + CO2 (R12404, EC 1.1.1.170). Catalysed by sterol-4alpha-carboxylate 3-dehydrogenase (decarboxylating): NSDHL.
(12) Zymosterone => Zymosterol. Zymosterone + NADPH + H+ <=> Zymosterol + NADP+ (R12405, EC 1.1.1.270). Catalysed by 17beta-estradiol 17-dehydrogenase / 3beta-hydroxysteroid 3-dehydrogenase: HSD17B7.
(13) Zymosterol <=> 5alpha-Cholest-8-en-3beta-ol. Zymosterol + NADPH + H+ <=> 5alpha-Cholest-8-en-3beta-ol + NADP+ (R07498, EC 1.3.1.72). Catalysed by Delta24-sterol reductase: DHCR24 (110575071).
(14) 5alpha-Cholest-8-en-3beta-ol => Lathosterol. Lathosterol <=> 5alpha-Cholest-8-en-3beta-ol (R03353, EC 5.3.3.5). Catalysed by cholestenol Delta-isomerase: EBP (110570929).
(15) Lathosterol => 7-Dehydrocholesterol. Lathosterol + 2 Ferrocytochrome b5 + Oxygen + 2 H+ <=> 7-Dehydrocholesterol + 2 Ferricytochrome b5 + 2 H2O (R07215, EC 1.14.19.20). Catalysed by Delta7-sterol 5-desaturase: SC5D (110586241).
(16) 7-Dehydrocholesterol => Cholesterol. Cholesterol + NAD+ <=> 7-Dehydrocholesterol + NADH + H+ (R01451, EC 1.3.1.21). Catalysed by 7-dehydrocholesterol reductase: DHCR7 (110576068). Alternatively: Cholesterol + NADP+ <=> 7-Dehydrocholesterol + NADPH + H+ (R01456, EC 1.3.1.21). Catalysed by 7-dehydrocholesterol reductase: DHCR7.

## Cholecalciferol biosynthesis (module M00103, complete in this genome)
(1) 7-Dehydrocholesterol => Vitamin D3. 7-Dehydrocholesterol + hn <=> Vitamin D3 (R03311). Non-enzymatic.
(2) Vitamin D3 => Calcidiol. Calcidiol + [Oxidized NADPH---hemoprotein reductase] + H2O <=> Vitamin D3 + [Reduced NADPH---hemoprotein reductase] + Oxygen (R03611, EC 1.14.14.24). Catalysed by vitamin D 25-hydroxylase: 110576584.
(3) Calcidiol => Calcitriol. Calcidiol + 2 Reduced adrenal ferredoxin + 2 H+ + Oxygen <=> Calcitriol + Oxidized adrenal ferredoxin + H2O (R03610, EC 1.14.15.18). Catalysed by calcidiol 1-monooxygenase (25-hydroxyvitamin D3 1alpha-hydroxylase): 110577862.

## Further reactions
- Obtusifoliol => 4alpha-Methyl-5alpha-ergosta-8,14,24(28)-trien-3beta-ol. Obtusifoliol + 3 [Reduced NADPH---hemoprotein reductase] + 3 Oxygen <=> 4alpha-Methyl-5alpha-ergosta-8,14,24(28)-trien-3beta-ol + Formate + 3 [Oxidized NADPH---hemoprotein reductase] + 4 H2O (R05731, EC 1.14.14.154). Catalysed by sterol 14alpha-demethylase: 110579982.
- 4alpha-Methyl-5alpha-ergosta-8,14,24(28)-trien-3beta-ol => 4alpha-Methylfecosterol. 4alpha-Methyl-5alpha-ergosta-8,14,24(28)-trien-3beta-ol + NADPH + H+ <=> 4alpha-Methylfecosterol + NADP+ (R07483, EC 1.3.1.70). Catalysed by Delta14-sterol reductase: TM7SF2.
- 4alpha-Methylfecosterol <=> 24-Methylenelophenol (R07484, EC 5.3.3.5). Catalysed by cholestenol Delta-isomerase: EBP.
- Delta7-Avenasterol => 5-Dehydroavenasterol. Delta7-Avenasterol + 2 Ferrocytochrome b5 + Oxygen + 2 H+ <=> 5-Dehydroavenasterol + 2 Ferricytochrome b5 + 2 H2O (R07486, EC 1.14.19.20). Catalysed by Delta7-sterol 5-desaturase: SC5D.
- 5-Dehydroavenasterol <=> Isofucosterol (R07487, EC 1.3.1.21). Catalysed by 7-dehydrocholesterol reductase: DHCR7.
- Isofucosterol => beta-Sitosterol. Isofucosterol + NADPH + H+ <=> beta-Sitosterol + NADP+ (R07488, EC 1.3.1.-). Catalysed by Delta24-sterol reductase: DHCR24.
- Episterol => 5-Dehydroepisterol. Episterol + 2 Ferrocytochrome b5 + Oxygen + 2 H+ <=> 5-Dehydroepisterol + 2 Ferricytochrome b5 + 2 H2O (R07491, EC 1.14.19.20). Catalysed by Delta7-sterol 5-desaturase: SC5D.
- 5-Dehydroepisterol <=> 24-Methylenecholesterol (R07492, EC 1.3.1.21). Catalysed by 7-dehydrocholesterol reductase: DHCR7.
- 24-Methylenecholesterol => Campesterol. 24-Methylenecholesterol + NADPH + H+ <=> Campesterol + NADP+ (R07493, EC 1.3.1.-). Catalysed by Delta24-sterol reductase: DHCR24.
- Episterol => 5,7,24(28)-Ergostatrienol. Episterol + 2 Ferrocytochrome b5 + Oxygen + 2 H+ <=> 5,7,24(28)-Ergostatrienol + 2 Ferricytochrome b5 + 2 H2O (R07505). Catalysed by Delta7-sterol 5-desaturase: SC5D.
- 24-Methylenecholesterol => 24-epi-Campesterol. 24-Methylenecholesterol + NADPH + H+ <=> 24-epi-Campesterol + NADP+ (R11096, EC 1.3.1.-). Catalysed by Delta24-sterol reductase: DHCR24.
- Lanosterol <=> 24,25-Dihydrolanosterol. Lanosterol + NADPH + H+ <=> 24,25-Dihydrolanosterol + NADP+ (R03689, EC 1.3.1.72). Catalysed by Delta24-sterol reductase: DHCR24.
- Lanosterol => 4,4-Dimethyl-5alpha-cholesta-8,14,24-trien-3beta-ol. Lanosterol + 6 Reduced ferredoxin + 6 H+ + 3 Oxygen <=> 4,4-Dimethyl-5alpha-cholesta-8,14,24-trien-3beta-ol + Formate + 6 Oxidized ferredoxin + 4 H2O (R12323, EC 1.14.15.36). Catalysed by sterol 14alpha-demethylase: 110579982.
- 14-Demethyllanosterol <=> 4,4-Dimethyl-5alpha-cholesta-8-en-3beta-ol. 14-Demethyllanosterol + NADPH + H+ <=> 4,4-Dimethyl-5alpha-cholesta-8-en-3beta-ol + NADP+ (R07499, EC 1.3.1.72). Catalysed by Delta24-sterol reductase: DHCR24.
- Zymosterol <=> 5alpha-Cholesta-7,24-dien-3beta-ol (R04804, EC 5.3.3.5). Catalysed by cholestenol Delta-isomerase: EBP.
- 7-Dehydrodesmosterol <=> 7-Dehydrocholesterol. 7-Dehydrodesmosterol + NADPH + H+ <=> 7-Dehydrocholesterol + NADP+ (R07507, EC 1.3.1.72). Catalysed by Delta24-sterol reductase: DHCR24.
- Lathosterol <=> 5alpha-Cholesta-7,24-dien-3beta-ol. Lathosterol + NADP+ <=> 5alpha-Cholesta-7,24-dien-3beta-ol + NADPH + H+ (R05703, EC 1.3.1.72). Catalysed by Delta24-sterol reductase: DHCR24.
- Cholesterol <=> Desmosterol. Cholesterol + NADP+ <=> Desmosterol + H+ + NADPH (R01457, EC 1.3.1.72). Catalysed by Delta24-sterol reductase: DHCR24.
- Cholesterol <=> Cholesterol ester. Acyl-CoA + Cholesterol <=> CoA + Cholesterol ester (R01461, EC 2.3.1.26). Catalysed by sterol O-acyltransferase: SOAT1 (110574128), SOAT2 (110577438).
- Cholesterol ester => Cholesterol. Cholesterol ester + H2O <=> Cholesterol + Fatty acid (R01462, EC 3.1.1.13). Catalysed by lysosomal acid lipase/cholesteryl ester hydrolase: LIPA (110585938); bile salt-stimulated lipase: CEL (110581351).
- Calcidiol => Secalciferol. Calcidiol + 2 Reduced adrenal ferredoxin + 2 H+ + Oxygen <=> Secalciferol + 2 Oxidized adrenal ferredoxin + H2O (R09516, EC 1.14.15.16). Catalysed by vitamin D3 24-hydroxylase: 110569858.
- Calcitriol => Calcitetrol. Calcitriol + 2 Reduced adrenal ferredoxin + 2 H+ + Oxygen <=> Calcitetrol + 2 Oxidized adrenal ferredoxin + H2O (R09515, EC 1.14.15.16). Catalysed by vitamin D3 24-hydroxylase: 110569858.

## Modules complete in this genome
- Cholecalciferol biosynthesis (M00103)
- Cholesterol biosynthesis, FPP => cholesterol (M00101)
